Multi-process regulation > phosphatidylinositol and inositol phosphate system > degradation > phosphatidylinositol phospholipase C (PI-PLC)
Pisum sativum, MapMan bin assignment (PLAZA 5.0)

Identifier: 27.5.2.8
Parent bin: Multi-process regulation > phosphatidylinositol and inositol phosphate system > degradation

Genes assigned to this bin (7):
- Psat2g032720
- Psat2g033120
- Psat2g033200
- Psat2g058200
- Psat2g058240
- Psat5g128360
- Psat5g128400
